stachyose biosynthesis

Organism: Kalanchoe laxiflora
Source: KlaxifloraCyc enzyme list, placed on PMN pathways by enzyme name (computationally predicted pathway/genome database)

Reactions in order:
1. UDP-α-D-galactose + myo-inositol => H+ + galactinol + UDP (EC 2.4.1.123; 2.4.1.123-RXN)
   no enzyme is linked to this step in the database
2. galactinol + sucrose => myo-inositol + raffinose (EC 2.4.1.82; 2.4.1.82-RXN)
   enzyme: raffinose synthase, encoded by Kalax.0663s0003, Kalax.0056s0007, Kalax.0152s0013, Kalax.0204s0066, Kalax.0004s0156, Kalax.0071s0039
3. galactinol + raffinose => myo-inositol + stachyose (EC 2.4.1.67; 2.4.1.67-RXN)
   no enzyme is linked to this step in the database

Genes (6): Kalax.0663s0003, Kalax.0056s0007, Kalax.0152s0013, Kalax.0204s0066, Kalax.0004s0156, Kalax.0071s0039

Identifier: PWY-5337
Synonyms: raffinose biosynthesis
Pathway class: Oligosaccharide Biosynthesis
Evidence in the reference record: experimental
References: PMID 10334866, 11115877, 11846875, 15474032

Summary (from the reference record of this pathway):
General Information: Stachyose and raffinose are two members of the so-called 'raffinose series' of sucrosyl oligosaccharides (also known as raffinose family oligosaccharides, RFOs). Sucrosyl oligosaccharides represent a large portion of primary oligosaccharides in plants (defined as oligosaccharides synthesized by the action of a glycosyl transferase that mediates the transfer of a glycopyranosyl residue to either the glucopyranosyl or fructofuranosyl moiety of sucrose. They are differentiated from secondary oligosaccharides which are generated by the hydrolysis of higher oligosaccharides, polysaccharides or heterosides. For review, see ). Members of the raffinose series occur at least in traces in each plant family; it is one of the most widespread sucrosyl oligosaccharide series in flowering plants and might even be ubiquitous (see for review). This series comprises raffinose, stachyose, verbascose,ajugose (see also ajugose biosynthesis I (galactinol-dependent)) as well as several other compounds with a higher degree of polymerization (DP; the highest is a nonasaccharide; none of these higher-DP oligosaccharides in the series have not yet been named). The sugars of this series consist of α1,6-linked chains of D-galactose attached to the 6-glucosyl position of sucrose. They are synthesized in leaves, roots and tubers. Raffinose is usually found in all parts of the plants including seeds, unless another sucrosyl oligosaccharide series prevails. Stachyose is often the main oligosaccharide in storage organs although variations occur between species. Functionally, these soluble carbohydrates are used for carbon transport and storage by the plant, although they have also been reported as possibly acting as protective agents during maturation of drying seeds and during cold stress [PMID 12223781, 11115899]. Sugars of this series have long been considered as undesirable non-digestible factors that promote flatulence. Recently, however, it has been suggested that they might have beneficial effects on the gut microflora. Moreover, they have been suggested for non-food applications (organ preservation) [PMID 11308150]. Enzymes of the pathway: The first step of the biosynthesis starts with the formation of the unusual galactosyl donor galactinol. The enzyme allowing the formation of this compound is galactinol synthase, which catalyzes the transfer of a galactosyl residue from UDP-galactose onto myo-inositol [UDP-galactose:myo-inositol (1-α-D) galactosyltransferase]. Several enzymes with this activity have been characterized and purified. The only known function of galactinol is in the biosynthesis of RFOs; it has therefore been postulated that galactinol synthase might be the committed and regulatory step for the synthesis of these compounds. The following step consists in the transfer of galactosyl units from galactinol to sucrose to form raffinose, the first RFO of the series. The enzyme catalyzing this reaction is known as raffinose synthase (galactinol:sucrose 6-galactosyltransferase). Stachyose is formed by the additional incorporation of a galactosyl unit to raffinose by a stachyose synthase (galactinol:raffinose 6-galactosyltransferase).
